Drug metabolism - other enzymes in unclassified Veillonellaceae (metagenomic species pangenome msp_1065)
Subsystem of Gut microbiome atlas model msp_1065, a genome-scale metabolic model of unclassified Veillonellaceae (metagenomic species pangenome msp_1065). It holds 10 reactions.
The model file names no subsystems; reactions are grouped by the subsystem or pathway that their identifiers have in BiGG, VMH, KEGG or MetaCyc, so a group may be only a fragment of its pathway.

1. 5'-deoxy-5-fluorocytidine aminohydrolase (rxn11749), EC 3.5.4.5
   NH3 + Doxifluridine → H2O + H+ + 5'-Deoxy-5-fluorocytidine  (cytosol)

2. alpha-fluoro-beta-ureidopropionic acid amidohydrolase (rxn11756), EC 3.5.1.6
   H2O + 2 H+ + 2-Fluoro-3-ureidopropionic acid → CO2 + NH3 + alpha-Fluoro-beta-alanine  (cytosol)

3. 5-fluorouridine monophosphate:diphosphate (rxn11759), EC 2.4.2.10
   PRPP + 5-FU → PPi + 5-Fluorouridine monophosphate  (cytosol)

4. ATP:5-fluorouridine 5'-phosphotransferase (rxn11760), EC 2.7.1.48
   ATP + 5-Fluorouridine ⇌ ADP + 5-Fluorouridine monophosphate  (cytosol)

5. 6-thioinosine 5'-monophosphate:diphosphate (rxn11765), EC 2.4.2.8
   PRPP + Mercaptopurine ⇌ PPi + 6-Thioinosine 5'-monophosphate  (cytosol)

6. 6-thioinosine 5'-monophosphate:NAD+ oxidoreductase (rxn11768), EC 1.1.1.205
   H2O + NAD + 6-Thioinosine 5'-monophosphate ⇌ NADH + H+ + 6-Thioxanthine 5'-monophosphate  (cytosol)

7. 6-methylthiopurine 5'-monophosphate ribonucleotide:diphosphate (rxn11766), EC 2.4.2.8
   PRPP + 6-Methylmercaptopurine → PPi + 6-Methylthioinosine-5'-monophosphate  (cytosol)

8. 6-thioguanosine monophosphate:diphosphate (rxn11773), EC 2.4.2.8
   PRPP + Thioguanine ⇌ PPi + 6-Thioguanosine monophosphate  (cytosol)

9. 6-thioxanthine 5'-monophosphate:L-glutamine amido-ligase (rxn11772), EC 6.3.5.2
   PPi + AMP + L-Glutamate + H+ + 6-Thioguanosine monophosphate → H2O + ATP + L-Glutamine + 6-Thioxanthine 5'-monophosphate  (cytosol)

10. SN38 glucuronide glucuronosohydrolase (rxn11788), EC 3.2.1.31
   H2O + SN-38G → Glucuronate + SN-38  (cytosol)